MapMan bin: RNA processing > messenger ribonucleoparticle (mRNP) export > TREX-2 mRNP trafficking complex > component PCID2/Thp1
Species: Citrus clementina
Database: MapMan bin assignment (PLAZA 5.0)
Identifier: 16.10.2.2
Parent bin: RNA processing > messenger ribonucleoparticle (mRNP) export > TREX-2 mRNP trafficking complex

Genes assigned to this bin (1):
- LOC18055543 (enhanced ethylene response protein 5)
